Organism: Streptomyces bungoensis. Proteins placed by automatic annotation (unreviewed entries).

Member: glucosamine-1-phosphate N-acetyltransferase (EC 2.3.1.157); UDP-N-acetylglucosamine diphosphorylase (EC 2.7.7.23). Genes: glmU (AQJ66_09695, A0A101T8V6)
  alpha-D-glucosamine 1-phosphate + acetyl-CoA = N-acetyl-alpha-D-glucosamine 1-phosphate + CoA + H(+) [RHEA:13725]
  N-acetyl-alpha-D-glucosamine 1-phosphate + UTP + H(+) = UDP-N-acetyl-alpha-D-glucosamine + diphosphate [RHEA:13509]

Pathway: LPS lipid A biosynthesis (bacterial outer membrane biogenesis) in Streptomyces bungoensis.
